A KEGG organism pathway
Organism: Stappia indica (Prokaryotes > Bacteria > Alphaproteobacteria > Stappia)
The steps and any description are KEGG's general ones. This genome's genes are matched to them by orthology.

Reactions
* Naphthalene => cis-1,2-Dihydronaphthalene-1,2-diol. Naphthalene + Oxygen + NADH + H+ <=> cis-1,2-Dihydronaphthalene-1,2-diol + NAD+ (R02968, EC 1.14.12.12). Catalysed by naphthalene 1,2-dioxygenase ferredoxin reductase component: GH266_12635.
* Salicylate => 2,5-Dihydroxybenzoate. Salicylate + NADH + Oxygen + H+ <=> 2,5-Dihydroxybenzoate + NAD+ + H2O (R07709, EC 1.14.13.172). Catalysed by naphthalene 1,2-dioxygenase ferredoxin reductase component: GH266_12635.
* Salicylate => 2,5-Dihydroxybenzoate. Salicylate + NADPH + Oxygen + H+ <=> 2,5-Dihydroxybenzoate + NADP+ + H2O (R07710, EC 1.14.13.172). Catalysed by naphthalene 1,2-dioxygenase ferredoxin reductase component: GH266_12635.
* 1-Methylnaphthalene => cis-1,2-Dihydroxy-1,2-dihydro-8-methylnaphthalene. 1-Methylnaphthalene + Oxygen + NADH + H+ <=> cis-1,2-Dihydroxy-1,2-dihydro-8-methylnaphthalene + NAD+ (R06909, EC 1.14.12.12). Catalysed by naphthalene 1,2-dioxygenase ferredoxin reductase component: GH266_12635.
* 1-Hydroxymethylnaphthalene => 1-Naphthaldehyde. 1-Hydroxymethylnaphthalene + NAD+ <=> 1-Naphthaldehyde + NADH + H+ (R06917, EC 1.1.1.1). Catalysed by alcohol dehydrogenase: GH266_08410; S-(hydroxymethyl)glutathione dehydrogenase / alcohol dehydrogenase: GH266_06445; alcohol dehydrogenase, propanol-preferring: GH266_22785.
* (2-Naphthyl)methanol => 2-Naphthaldehyde. (2-Naphthyl)methanol + NAD+ <=> 2-Naphthaldehyde + NADH + H+ (R06927, EC 1.1.1.1). Catalysed by alcohol dehydrogenase: GH266_08410; S-(hydroxymethyl)glutathione dehydrogenase / alcohol dehydrogenase: GH266_06445; alcohol dehydrogenase, propanol-preferring: GH266_22785.
* (2-Naphthyl)methanol => cis-1,2-Dihydroxy-1,2-dihydro-7-hydroxymethylnaphthalene. (2-Naphthyl)methanol + Oxygen + NADH + H+ <=> cis-1,2-Dihydroxy-1,2-dihydro-7-hydroxymethylnaphthalene + NAD+ (R06930, EC 1.14.12.12). Catalysed by naphthalene 1,2-dioxygenase ferredoxin reductase component: GH266_12635.
* 2-Methylnaphthalene => cis-1,2-Dihydroxy-1,2-dihydro-7-methylnaphthalene. 2-Methylnaphthalene + Oxygen + NADH + H+ <=> cis-1,2-Dihydroxy-1,2-dihydro-7-methylnaphthalene + NAD+ (R06937, EC 1.14.12.12). Catalysed by naphthalene 1,2-dioxygenase ferredoxin reductase component: GH266_12635.

The pathway described above: Naphthalene degradation - Stappia indica
KEGG pathway siw00626
Class: Metabolism > Xenobiotics biodegradation and metabolism
